NAD(+) biosynthesis in Crenobacter intestini

Class: Cofactor biosynthesis. Proteins placed by automatic annotation (unreviewed entries).

Sub-pathway: iminoaspartate from L-aspartate (oxidase route)
Step 1 of 1: L-aspartate oxidase (EC 1.4.3.16). Genes: nadB (E5K04_16255, A0A4T0UIU9)
  L-aspartate + O2 = iminosuccinate + H2O2 [RHEA:25876]

Sub-pathway: nicotinate D-ribonucleotide from quinolinate
Step 1 of 1: nicotinate-nucleotide diphosphorylase (carboxylating) (EC 2.4.2.19). Genes: E5K04_06595 (A0A4T0UX45)
  nicotinate beta-D-ribonucleotide + CO2 + diphosphate = quinolinate + 5-phospho-alpha-D-ribose 1-diphosphate + 2 H(+) [RHEA:12733]

Sub-pathway: deamido-NAD(+) from nicotinate D-ribonucleotide
Step 1 of 1: nicotinate-nucleotide adenylyltransferase (EC 2.7.7.18). Genes: nadD (E5K04_11335, A0A4T0UQW0)
  nicotinate beta-D-ribonucleotide + ATP + H(+) = deamido-NAD(+) + diphosphate [RHEA:22860]

Sub-pathway: NAD(+) from deamido-NAD(+) (L-Gln route)
Step 1 of 1: NAD(+) synthase (glutamine-hydrolyzing) (EC 6.3.5.1). Genes: nadE (E5K04_10470, A0A4T0UU29)
  deamido-NAD(+) + L-glutamine + ATP + H2O = L-glutamate + AMP + diphosphate + NAD(+) + H(+) [RHEA:24384]

Not placed at a step:
Other members. Genes: E5K04_15200 (A0A4T0UJK8), nadA (E5K04_09985, A0A4T0UTH7), E5K04_08930 (A0A4T0UTJ1)
